# Tyrosine metabolism - Thermovirga lienii
KEGG pathway tli00350
Organism: Thermovirga lienii (Prokaryotes > Bacteria > Synergistota > Thermovirga)
The steps and any description are KEGG's general ones. This genome's genes are matched to them by orthology.
Class: Metabolism > Amino acid metabolism

Reactions
- L-Tyrosine <=> 3-(4-Hydroxyphenyl)pyruvate. L-Tyrosine + 2-Oxoglutarate <=> 3-(4-Hydroxyphenyl)pyruvate + L-Glutamate (R00734, EC 2.6.1.1, 2.6.1.9). Catalysed by aspartate aminotransferase: Tlie_1179, Tlie_1476; histidinol-phosphate aminotransferase: Tlie_0286, Tlie_0837, Tlie_1054, Tlie_1793.
- 2,4-Dihydroxyhept-2-enedioate => Succinate semialdehyde. Succinate semialdehyde + Pyruvate <=> 2,4-Dihydroxyhept-2-enedioate (R01647, EC 4.1.2.52). Catalysed by 4-hydroxy-2-oxoheptanedioate aldolase: Tlie_0293.
